TRNA-queuosine biosynthesis in Exiguobacterium chiriqhucha RW-2

Class: tRNA modification. Proteins placed by automatic annotation (unreviewed entries).

Member: preQ1 synthase (EC 1.7.1.13). Genes: queF (M467_01400, U1LU15)
  7-aminomethyl-7-carbaguanine + 2 NADP(+) = 7-cyano-7-carbaguanine + 2 NADPH + 3 H(+) [RHEA:13409]
Member: tRNA-guanosine(34) preQ1 transglycosylase (EC 2.4.2.29). Genes: tgt (M467_03160, U1MWL0)
  7-aminomethyl-7-carbaguanine + guanosine(34) in tRNA = 7-aminomethyl-7-carbaguanosine(34) in tRNA + guanine [RHEA:24104]
Member: S-adenosylmethionine:tRNA ribosyltransferase-isomerase (EC 2.4.99.17). Genes: queA (M467_03155, U1N0R7)
  7-aminomethyl-7-carbaguanosine(34) in tRNA + S-adenosyl-L-methionine = epoxyqueuosine(34) in tRNA + adenine + L-methionine + 2 H(+) [RHEA:32155]
